IMP biosynthesis via salvage pathway in Desulfonauticus submarinus

Class: Purine metabolism. Proteins placed by automatic annotation (unreviewed entries).

Sub-pathway: IMP from hypoxanthine
Step 1 of 1: hypoxanthine phosphoribosyltransferase (EC 2.4.2.8). Genes: SAMN04488516_10348 (A0A1H0CH13)
  IMP + diphosphate = hypoxanthine + 5-phospho-alpha-D-ribose 1-diphosphate [RHEA:17973]
  GMP + diphosphate = guanine + 5-phospho-alpha-D-ribose 1-diphosphate [RHEA:25424]
